# Amino acid metabolism > biosynthesis > shikimate family > tryptophan > anthranilate synthase heterodimer

Organism: Petunia axillaris
Source: MapMan bin assignment (PLAZA 5.0)

Amino acid metabolism > biosynthesis > shikimate family > tryptophan > anthranilate synthase heterodimer > subunit alpha (2):
Peaxi162Scf00074g01827, Peaxi162Scf01313g00027

Amino acid metabolism > biosynthesis > shikimate family > tryptophan > anthranilate synthase heterodimer > subunit beta (1):
Peaxi162Scf00062g00418

Identifier: 4.1.5.3.1
Parent bin: Amino acid metabolism > biosynthesis > shikimate family > tryptophan
Child terms with annotated genes: Amino acid metabolism > biosynthesis > shikimate family > tryptophan > anthranilate synthase heterodimer > subunit alpha (2); Amino acid metabolism > biosynthesis > shikimate family > tryptophan > anthranilate synthase heterodimer > subunit beta (1)
